ctsg
Organism: Xenopus tropicalis

Receptors in cell-cell communication lists:
1. chrm3: listed by ConnectomeDB2025; inferred from the human pair; PMID 11665980
2. cmklr1: listed by ConnectomeDB2025; inferred from the human pair; PMID 15210802
3. igf2r: listed by ConnectomeDB2025; inferred from the human pair; PMID 11081635